Organism: Cereibacter ovatus. Proteins placed by automatic annotation (unreviewed entries).

Sub-pathway: heme O from protoheme
Step 1 of 1: heme o synthase (EC 2.5.1.141). Genes: ctaB (SAMN05878503_11822, A0A285D3U0)
  heme b + (2E,6E)-farnesyl diphosphate + H2O = Fe(II)-heme o + diphosphate [RHEA:28070]

Pathway: heme O biosynthesis (porphyrin-containing compound metabolism) in Cereibacter ovatus.
